EMBL GEMs Arcobacter marinus SH 4D Col1: Alternate Carbon Metabolism
Organism: Arcobacter marinus SH 4D Col1
35 reactions and 31 genes.
The model file names no subsystems; reactions are grouped by the subsystem or pathway that their identifiers have in BiGG, VMH, KEGG or MetaCyc, so a group may be only a fragment of its pathway.

- 5-Dehydro-D-gluconate + H+ + NADPH <-> D-Gluconate + NADP+ in the cytosol. 5-dehydro-D-gluconate reductase (EC 1.1.1.69), encoded by WP_079577368.1.
- D-Ribulose 5-phosphate <-> D-Arabinose 5-phosphate in the cytosol. Arabinose-5-phosphate isomerase (EC 5.3.1.13), encoded by WP_079578097.1.
- N-Acetylneuraminate -> N-Acetyl-D-mannosamine + Pyruvate in the cytosol. N-Acetylneuraminate lyase (EC 4.1.3.3), no gene assigned.
- N-Acetyl-D-mannosamine + ATP -> N-Acetyl-D-mannosamine 6-phosphate + ADP + H+ in the cytosol. N-acetyl-D-mannosamine kinase (EC 2.7.1.60), no gene assigned.
- N-Acetyl-D-mannosamine 6-phosphate <-> N-Acetyl-D-glucosamine 6-phosphate in the cytosol. N-acetylmannosamine 6-phosphate epimerase (EC 5.1.3.9), no gene assigned.
- Methylisocitrate <-> Pyruvate + Succinate in the cytosol. Methylisocitrate lyase (EC 4.1.3.30), encoded by WP_079577974.1.
- Succinyl-CoA + 3-Methylbutanoic acid <-> Succinate + Isovaleryl-CoA in the cytosol. 3-oxoacid CoA-transferase (Succinyl-CoA: 3-methylbutanoate), no gene assigned.
- 4-Methyl-2-oxopentanoate + CoA + Ferredoxin (oxidized form 4:2) <-> CO2 + H+ + Isovaleryl-CoA + Ferredoxin (reduced form 4:2) in the cytosol. 4-methyl-2-oxopentaoate dehydrogenase (ferredoxin), no gene assigned.
- Butanal + H2O + Ferredoxin (oxidized form 4:2) <-> Butyrate (n-C4:0) + 3 H+ + Ferredoxin (reduced form 4:2) in the cytosol. Butyraldehyde:ferredoxin oxidoreductase, no gene assigned.
- 3-Methyl-2-oxobutanoate + CoA + Ferredoxin (oxidized form 4:2) <-> CO2 + H+ + Isobutyryl-CoA + Ferredoxin (reduced form 4:2) in the cytosol. 3-methyl-2-oxobutanoate dehydrogenase (ferredoxin), no gene assigned.
- Acetaldehyde + H2O + NAD+ -> Acetate + 2 H+ + NADH in the cytosol. Aldehyde dehydrogenase (acetaldehyde, NAD) (EC 1.2.1.5), encoded by WP_079577635.1 or WP_079577938.1.
- Acetaldehyde + H2O + NADP+ -> Acetate + 2 H+ + NADPH in the cytosol. Aldehyde dehydrogenase (acetaldehyde, NADP) (EC 1.2.1.5), encoded by WP_079577635.1.
- H2O + NADP+ + Propanal -> 2 H+ + NADPH + Propionate (n-C3:0) in the cytosol. Aldehyde dehydrogenase (propanal, NADP), encoded by WP_079577635.1.
- ATP + CoA + Propionate (n-C3:0) -> ADP + Phosphate + Propanoyl-CoA in the cytosol. Acetate-CoA ligase (ADP-forming) (EC 6.2.1.13), no gene assigned.
- H2O + Oxaloacetate + Propanoyl-CoA -> 2-Methylcitrate + CoA + H+ in the cytosol. 2-methylcitrate synthase (EC 2.3.3.5), encoded by WP_079577975.1.
- 2-Methylcitrate -> Cis-2-Methylaconitate + H2O in the cytosol. 2-methylcitrate dehydratase (EC 4.2.1.79), no gene assigned.
- Cis-2-Methylaconitate + H2O <-> Methylisocitrate in the cytosol. 2-methylisocitrate dehydratase (EC 4.2.1.99), encoded by WP_079577205.1 or WP_079577976.1.
- Phosphate + Propanoyl-CoA -> CoA + Propanoyl phosphate in the cytosol. Phosphate acetyltransferase (EC 2.3.1.8), encoded by WP_079577323.1.
- ADP + Propanoyl phosphate <-> ATP + Propionate (n-C3:0) in the cytosol. Propionate kinase (EC 2.7.2.15), encoded by WP_079577322.1 or WP_079577324.1.
- Butanal + H2O + NAD+ -> Butyrate (n-C4:0) + 2 H+ + NADH in the cytosol. Aldehyde dehydrogenase (butanal, NAD), encoded by WP_079577938.1.
- D Arabinose <-> D-Ribulose in the cytosol. L-fucose isomerase (EC 5.3.1.3), encoded by WP_079577299.1.
- H2O + Cyclic diguanosine monophosphate -> H+ + 5-Phosphoguanylyl(3->5)guanosine in the cytosol. 3,5-cyclic-nucleotide phosphodiesterase, encoded by WP_079576989.1 or WP_079577166.1 or WP_079577388.1 or WP_079577487.1 or WP_079577590.1 or WP_079577759.1 or WP_079580161.1 or WP_079580184.1.
- Glycerol 3-phosphate + NADP+ <-> Dihydroxyacetone phosphate + H+ + NADPH in the cytosol. Glycerol-3-phosphate dehydrogenase (NADP) (EC 1.1.1.94), encoded by WP_079578125.1.
- ATP + D-Mannose -> ADP + H+ + D-Mannose 6-phosphate in the cytosol. Hexokinase (D-mannose:ATP) (EC 2.7.1.7), no gene assigned.
- D-Mannose 6-phosphate <-> D-Fructose 6-phosphate in the cytosol. Mannose-6-phosphate isomerase (EC 5.3.1.8), encoded by WP_079577115.1.
- D-Mannose 1-phosphate <-> D-Mannose 6-phosphate in the cytosol. Phosphomannomutase (EC 5.4.2.8), encoded by WP_079580143.1.
- ATP + D-Fructose -> ADP + D-Fructose 6-phosphate + H+ in the cytosol. Hexokinase (D-fructose:ATP) (EC 2.7.1.4), no gene assigned.
- H2O + L-Lactaldehyde + NAD+ -> 2 H+ + L-Lactate + NADH in the cytosol. Lactaldehyde dehydrogenase (EC 1.2.1.22), encoded by WP_079577635.1 or WP_079577938.1.
- H+ + L-Lactaldehyde + NADH <-> (S)-Propane-1,2-diol + NAD+ in the cytosol. Lacaldehyde reductase (S-propane-1,2-diol forming) (EC 1.1.1.77), no gene assigned.
- 2-Phosphoglycolate + H2O -> Glycolate + Phosphate in the cytosol. Phosphoglycolate phosphatase (EC 3.1.3.18), encoded by WP_079578222.1 or WP_079578410.1 or WP_079578765.1.
- D-Glucose 1-phosphate <-> D-Glucose 6-phosphate in the cytosol. Phosphoglucomutase (EC 5.4.2.5), encoded by WP_079577195.1.
- ATP + Alpha-D-Ribose 1-phosphate -> ADP + H+ + D-Ribose 1,5-bisphosphate in the cytosol. Ribose 1-phosphokinase, no gene assigned.
- ATP + D-Ribose 1,5-bisphosphate -> ADP + 5-Phospho-alpha-D-ribose 1-diphosphate in the cytosol. Ribose-1,5-bisphosphokinase (EC 2.7.4.23), encoded by WP_079580254.1.
- 2-Hydroxy-3-oxopropanoate + H+ + NADH <-> (R)-Glycerate + NAD+ in the cytosol. Tartronate semialdehyde reductase (EC 1.1.1.60), encoded by WP_079579992.1.
- UDPglucose <-> UDPgalactose in the cytosol. UDPglucose 4-epimerase (EC 5.1.3.2), encoded by WP_079577096.1 or WP_079577550.1.